Pathway: Glutathione metabolism - Candidatus Atelocyanobacterium thalassa
KEGG pathway cyu00480
Organism: Candidatus Atelocyanobacterium thalassa (Prokaryotes > Bacteria > Cyanobacteriota > Atelocyanobacterium)
Projected from a reference pathway through KEGG orthologs, so not all of it need apply to this organism.
Class: Metabolism > Metabolism of other amino acids

Reactions
  gamma-L-Glutamyl-L-cysteine => Glutathione. ATP + gamma-L-Glutamyl-L-cysteine + Glycine <=> ADP + Orthophosphate + Glutathione (R00497, EC 6.3.2.3). Catalysed by glutathione synthase: UCYN_09640.
  NADPH + Glutathione disulfide => NADP+ + Glutathione. 2 Glutathione + NADP+ <=> Glutathione disulfide + NADPH + H+ (R00115, EC 1.8.1.7). Catalysed by glutathione reductase (NADPH): UCYN_03510.
  Cys-Gly => Glycine + L-Cysteine. Cys-Gly + H2O <=> L-Cysteine + Glycine (R00899, EC 3.4.11.1). Catalysed by leucyl aminopeptidase: UCYN_10930.
  R-S-Cysteinylglycine => S-Substituted L-cysteine + Glycine. R-S-Cysteinylglycine + H2O <=> S-Substituted L-cysteine + Glycine (R04951, EC 3.4.11.1). Catalysed by leucyl aminopeptidase: UCYN_10930.
  NADP+ => NADPH. 6-Phospho-D-gluconate + NADP+ <=> D-Ribulose 5-phosphate + CO2 + NADPH + H+ (R01528, EC 1.1.1.44). Catalysed by 6-phosphogluconate dehydrogenase: UCYN_06970.
  NADP+ => NADPH. beta-D-Glucose 6-phosphate + NADP+ <=> D-Glucono-1,5-lactone 6-phosphate + NADPH + H+ (R02736, EC 1.1.1.363, 1.1.1.49). Catalysed by glucose-6-phosphate 1-dehydrogenase: UCYN_11980.
  Putrescine => Spermidine. S-Adenosylmethioninamine + Putrescine <=> 5'-Methylthioadenosine + Spermidine (R01920, EC 2.5.1.16). Catalysed by spermidine synthase: UCYN_05660.
  Cadaverine => Aminopropylcadaverine. S-Adenosylmethioninamine + Cadaverine <=> 5'-Methylthioadenosine + Aminopropylcadaverine (R08359, EC 2.5.1.16). Catalysed by spermidine synthase: UCYN_05660.
